Organism: Prunus persica
Source: PpersicaCyc enzyme list, placed on PMN pathways by enzyme name (computationally predicted pathway/genome database)

Reaction steps:
1. UDP-α-D-glucose => H2O + UDP-4-dehydro-6-deoxy-α-D-glucose (EC 4.2.1.76)
   enzyme: UDP-glucose 4,6-dehydratase, encoded by Prupe.1G458500, Prupe.3G170800, Prupe.4G155800
2. UDP-4-dehydro-6-deoxy-α-D-glucose <=> UDP-4-dehydro-β-L-rhamnose (EC 5.1.3)
   enzyme: UDP-4-dehydro-6-deoxy-alpha-D-glucose 3,5-epimerase, encoded by Prupe.1G458500, Prupe.5G088400, Prupe.3G170800, Prupe.4G155800
3. UDP-4-dehydro-β-L-rhamnose + NADPH + H+ => UDP-β-L-rhamnose + NADP+ (EC 1.1.1)
   enzyme: UDP-4-keto-rhamnose-4-keto-reductase, encoded by Prupe.1G458500, Prupe.5G088400, Prupe.3G170800, Prupe.4G155800

Genes (4): Prupe.1G458500, Prupe.3G170800, Prupe.4G155800, Prupe.5G088400

The pathway described above is: UDP-β-L-rhamnose biosynthesis

Identifier: PWY-3261
Synonyms: UDP-L-rhamnose biosynthesis
Pathway class: UDP-sugar Biosynthesis
Part of: UDP-sugars interconversion
Evidence in the reference record: computational

Summary (from the reference record of this pathway):
General Information: L-Rhamnose is a component of the plant cell wall pectic polysaccharides rhamnogalacturonan I and rhamnogalacturonan II and is also present in diverse secondary metabolites incliding anthocyanins, flavonoids and triterpenoids. Rhamnosyl transferases have been shown to utilize UDP-β-L-rhamnose as the donor substrate [PMID 1939145, 15020741], although in mung bean (Vigna radiata), both dTDP-β-L-Rhamnose and UDP-β-L-rhamnose were reported to act as sugar donors for the rhamnosylation of flavonoids [PMID 13864832]. In general UDP-D-glucose is used in plants rather than dTDP-D-glucose as a precursor in the de novo synthesis of L-rhamnose. Pathway Characteristics: Although the biosynthesis of UDP-L-rhamnose from UDP-D-glucose in Arabidopsis is thought to occur in one step through trifunctional enzymes (see reaction UDP-α-D-glucose + NADPH + H+ = UDP-L-rhamnose + NADP+ + H2O) [PMID 11554483], a second route has been postulated which presumes two enzymatic steps: first the conversion of UDP-D-glucose into UDP-4-keto-6-deoxy-L-mannose via an unidentified UDP-D-glucose-4,6-dehydratase followed by a final conversion to UDP-L-rhamnose via NRS/ER, an enzyme which has been shown to be able to catalyse in vitro the conversion of UDP-4-keto-6-deoxy-L-mannose into UDP-L-rhamnose [PMID 15020741]. To date RHM1 (a paralog of MUM4 which has been postulated to have the trifunctional activity mention hereabove) has been shown to possess a dehydratase domain that can catalyze the conversion of UDP-D-glucose into the reaction intermediate UDP-4-dehydro-6-deoxy-D-glucose; the enzyme could not however be fully expressed in E. coli [PMID 16766693].
